Selenocompound metabolism in unclassified Alistipes (metagenomic species pangenome msp_0523)
Subsystem of Gut microbiome atlas model msp_0523, a genome-scale metabolic model of unclassified Alistipes (metagenomic species pangenome msp_0523). It holds 4 reactions.
The model file names no subsystems; reactions are grouped by the subsystem or pathway that their identifiers have in BiGG, VMH, KEGG or MetaCyc, so a group may be only a fragment of its pathway.

1. O-Succinyl-L-homoserine succinate-lyase (adding cysteine) (rxn03383), EC 2.5.1.48
   Selenocysteine + O-Succinylhomoserine ⇌ Succinate + H+ + Selenocystathionine  (cytosol)

2. Selenocystathionine L-homocysteine-lyase (deaminating) (rxn03379), EC 4.4.1.8
   H2O + Selenocystathionine → NH3 + Pyruvate + Selenohomocysteine  (cytosol)

3. O-Phosphorylhomoserine succinate-lyase (adding cysteine) (rxn06820), EC 2.5.1.48
   Selenocysteine + O-Phosphorylhomoserine ⇌ Phosphate + H+ + Selenocystathionine  (cytosol)

4. Hydrogen selenide:NADP+ oxidoreductase (rxn11571), EC 1.8.1.-
   3 NADPH + 3 H+ + Selenite → 3 H2O + 3 NADP + Selenide  (cytosol)